Organism: Galactobacter caseinivorans. Proteins placed by automatic annotation (unreviewed entries).

Sub-pathway: L-seryl-tRNA(Sec) from L-serine and tRNA(Sec)
Step 1 of 1: serine--tRNA ligase (EC 6.1.1.11). Genes: serS (DWQ67_07280, A0A496PII5)
  tRNA(Ser) + L-serine + ATP = L-seryl-tRNA(Ser) + AMP + diphosphate + H(+) [RHEA:12292]
  tRNA(Sec) + L-serine + ATP = L-seryl-tRNA(Sec) + AMP + diphosphate + H(+) [RHEA:42580]

Pathway: selenocysteinyl-tRNA(Sec) biosynthesis (aminoacyl-trna biosynthesis) in Galactobacter caseinivorans.
